Pyridoxine 5'-phosphate biosynthesis in Winogradskyella jejuensis

Class: Cofactor biosynthesis. Proteins placed by automatic annotation (unreviewed entries).

Sub-pathway: pyridoxine 5'-phosphate from D-erythrose 4-phosphate
Step 3 of 5: phosphoserine transaminase (EC 2.6.1.52). Genes: serC (SAMN05444148_2309, A0A1M5TYR3)
  O-phospho-L-serine + 2-oxoglutarate = 3-phosphooxypyruvate + L-glutamate [RHEA:14329]
  4-(phosphooxy)-L-threonine + 2-oxoglutarate = (R)-3-hydroxy-2-oxo-4-phosphooxybutanoate + L-glutamate [RHEA:16573]
Step 5 of 5: pyridoxine 5'-phosphate synthase (EC 2.6.99.2). Genes: pdxJ (SAMN05444148_0686, A0A1M5LQ28)
  3-amino-2-oxopropyl phosphate + 1-deoxy-D-xylulose 5-phosphate = pyridoxine 5'-phosphate + phosphate + 2 H2O + H(+) [RHEA:15265]
